Lipid IV(A) biosynthesis in Fimbriimonas ginsengisoli Gsoil 348

Class: Glycolipid biosynthesis. Proteins placed by automatic annotation (unreviewed entries).

Sub-pathway: lipid IV(A) from (3R)-3-hydroxytetradecanoyl-[acyl-carrier-protein] and UDP-N-acetyl-alpha-D-glucosamine
Step 2 of 6: UDP-3-O-acyl-N-acetylglucosamine deacetylase (EC 3.5.1.108). Genes: OP10G_1812 (A0A068NR04)
  a UDP-3-O-[(3R)-3-hydroxyacyl]-N-acetyl-alpha-D-glucosamine + H2O = a UDP-3-O-[(3R)-3-hydroxyacyl]-alpha-D-glucosamine + acetate [RHEA:67816]
Step 6 of 6: tetraacyldisaccharide 4'-kinase (EC 2.7.1.130). Genes: lpxK (OP10G_0881, A0A068NRL1)
  a lipid A disaccharide + ATP = a lipid IVA + ADP + H(+) [RHEA:67840]
